Glycine, serine and threonine metabolism in Streptomyces flavogriseus (strain ATCC 33331 / DSM 40990 / IAF-45CD)
Subsystem of Path2Models BMID000000141976, a genome-scale metabolic model of Streptomyces flavogriseus (strain ATCC 33331 / DSM 40990 / IAF-45CD). It holds 39 reactions and 94 genes.
The model assigns no subsystems; reactions are grouped by the KEGG pathway of their KEGG reaction, so a group may be only a fragment of its pathway. Arrows are two-way because the pipeline did not curate directions.

1. Ectoine hydro-lyase, EC 4.2.1.108
   H2O + ectoine zwitterion <-> N(4)-acetyl-L-2,4-diaminobutyric acid zwitterion  (intracellular)
   Genes: Sfla_4956 or Sfla_5671 or MetaCyc_GI5Y_5030_MONOMER or MetaCyc_GI5Y_5759_MONOMER

2. L-2,4-diaminobutyrate acetyltransferase, EC 2.3.1.178
   H(+) + CoA + N(4)-acetyl-L-2,4-diaminobutyric acid zwitterion <-> acetyl-CoA(4-) + L-2,4-diazaniumylbutyrate  (intracellular)
   Genes: Sfla_4958 or Sfla_5669 or MetaCyc_GI5Y_5032_MONOMER or MetaCyc_GI5Y_5757_MONOMER

3. L-2,4-diaminobutyrate:2-oxoglutarate 4-aminotransferase, EC 2.6.1.-, 2.6.1.76
   2-oxoglutarate + L-2,4-diazaniumylbutyrate <-> L-aspartate 4-semialdehyde + L-glutamate  (intracellular)
   Genes: Sfla_0094 or Sfla_1559 or Sfla_4957 or Sfla_5670 or MetaCyc_GI5Y_5031_MONOMER or MetaCyc_GI5Y_5758_MONOMER

4. L-Aspartate-4-semialdehyde:NADP+ oxidoreductase (phosphorylating), EC 1.2.1.11
   H(+) + 4-phosphonato-L-aspartic acid(2-) + NADPH <-> L-aspartate 4-semialdehyde + NADP(+) + phosphate  (intracellular)
   Genes: Sfla_3382 or Sfla_4236 or MetaCyc_GI5Y_3426_MONOMER or MetaCyc_GI5Y_4300_MONOMER

5. L-Homoserine:NAD+ oxidoreductase, EC 1.1.1.3
   H(+) + NADH(2-) + L-aspartate 4-semialdehyde <-> L-homoserine zwitterion + NAD(+)  (intracellular)
   Genes: Sfla_1972

6. ATP:L-homoserine O-phosphotransferase, EC 2.7.1.39
   H(+) + O-phosphonato-L-homoserine(2-) + ADP <-> ATP + L-homoserine zwitterion  (intracellular)
   Genes: Sfla_1970 or MetaCyc_GI5Y_1984_MONOMER

7. L-homoserine:NADP+ oxidoreductase, EC 1.1.1.3
   H(+) + L-aspartate 4-semialdehyde + NADPH <-> L-homoserine zwitterion + NADP(+)  (intracellular)
   Genes: Sfla_1972 or MetaCyc_GI5Y_1986_MONOMER

8. p-Cumic alcohol:NADP+ oxidoreductase, EC 1.2.1.8
   H2O + betaine aldehyde + NADP(+) <-> 2 H(+) + betaine + NADPH  (intracellular)
   Genes: Sfla_0761 or Sfla_1670 or Sfla_1677

9. p-cumic alcohol:NAD+ oxidoreductase, EC 1.2.1.3, 1.2.1.8
   H2O + betaine aldehyde + NAD(+) <-> 2 H(+) + NADH(2-) + betaine  (intracellular)
   Genes: Sfla_0761 or Sfla_1670 or Sfla_1677

10. Trimethylaminoacetate:L-homosysteine S-methyltransferase, EC 2.1.1.5
   homocysteine zwitterion + betaine <-> N,N-dimethylglycine zwitterion + L-methionine zwitterion  (intracellular)
   Genes: Sfla_0363 or Sfla_1386 or Sfla_5179

11. 3-Phospho-D-glycerate:NAD+ 2-oxidoreductase, EC 1.1.1.95
   H(+) + NADH(2-) + 3-phospho-hydroxypyruvate <-> 3-phospho-D-glycerate + NAD(+)  (intracellular)
   Genes: Sfla_1823 or MetaCyc_GI5Y_1837_MONOMER

12. 2-Phospho-D-glycerate 2,3-phosphomutase, EC 5.4.2.1, 5.4.2.4
   3-phospho-D-glycerate <-> 2-phospho-D-glycerate  (intracellular)
   Genes: Sfla_1242 or Sfla_2840 or Sfla_2918 or Sfla_4084 or Sfla_4310 or Sfla_4525 or MetaCyc_GI5Y_1247_MONOMER or MetaCyc_GI5Y_1554_MONOMER or MetaCyc_GI5Y_2862_MONOMER or MetaCyc_GI5Y_2940_MONOMER or MetaCyc_GI5Y_3642_MONOMER or MetaCyc_GI5Y_4146_MONOMER or MetaCyc_GI5Y_4376_MONOMER or MetaCyc_GI5Y_4597_MONOMER or MetaCyc_GI5Y_5245_MONOMER or MetaCyc_GI5Y_5331_MONOMER

13. ATP:(R)-glycerate 2-phosphotransferase, EC 2.7.1.165, 2.7.1.31
   H(+) + 2-phospho-D-glycerate + ADP <-> D-glycerate + ATP  (intracellular)
   Genes: MetaCyc_GI5Y_925_MONOMER

14. ATP:(R)-glycerate 3-phosphotransferase, EC 2.7.1.31
   H(+) + 3-phospho-D-glycerate + ADP <-> D-glycerate + ATP  (intracellular)
   Genes: Sfla_0921 or MetaCyc_GI5Y_925_MONOMER

15. D-Glycerate:NADP+ 2-oxidoreductase, EC 1.1.1.79, 1.1.1.81, 1.1.1.92
   H(+) + 3-hydroxypyruvate + NADPH <-> D-glycerate + NADP(+)  (intracellular)

16. L-threonine:NAD+ oxidoreductase, EC 1.1.1.103
   2 H(+) + NADH(2-) + L-2-amino-3-oxobutanoate <-> L-threonine zwitterion + NAD(+)  (intracellular)
   Genes: Sfla_1182 or MetaCyc_GI5Y_1187_MONOMER

17. dihydrolipoylprotein:NAD+ oxidoreductase, EC 1.8.1.4
   H(+) + NADH(2-) + lipoylprotein <-> dihydrolipoylprotein + NAD(+)  (intracellular)
   Genes: Sfla_0398 or Sfla_2339 or Sfla_4646

18. S-aminomethyldihydrolipoylprotein:(6S)-tetrahydrofolate aminomethyltransferase (ammonia-forming), EC 2.1.2.10
   NH4(+) + dihydrolipoylprotein + (6R)-5,10-methylenetetrahydrofolate <-> (6S)-5,6,7,8-tetrahydrofolate + S(8)-aminomethyldihydrolipoylprotein  (intracellular)
   Genes: Sfla_1867 or Sfla_1869 or Sfla_1961

19. glycine:lipoylprotein oxidoreductase (decarboxylating and acceptor-aminomethylating), EC 1.4.4.2
   CO(2) + S(8)-aminomethyldihydrolipoylprotein <-> glycine + lipoylprotein  (intracellular)
   Genes: Sfla_5490

20. L-Allothreonine acetaldehyde-lyase, EC 4.1.2.48, 4.1.2.49, 4.1.2.5
   glycine + acetaldehyde <-> L-allothreonine zwitterion  (intracellular)
   Genes: Sfla_1478 or Sfla_5753

21. 5,10-Methylenetetrahydrofolate:glycine hydroxymethyltransferase, EC 2.1.2.1
   (6R)-5,10-methylenetetrahydrofolate + H2O + glycine <-> L-serine + (6S)-5,6,7,8-tetrahydrofolate  (intracellular)
   Genes: Sfla_1869 or Sfla_1961 or Sfla_1867 or MetaCyc_GI5Y_1483_MONOMER or MetaCyc_GI5Y_1883_MONOMER or MetaCyc_GI5Y_1975_MONOMER or MetaCyc_GI5Y_5841_MONOMER

22. L-serine hydro-lyase (adding homocysteine; L-cystathionine-forming), EC 4.2.1.22
   H2O + L-cystathionine dizwitterion <-> homocysteine zwitterion + L-serine  (intracellular)
   Genes: Sfla_3825 or MetaCyc_GI5Y_3878_MONOMER or MetaCyc_GI5Y_4044_MONOMER

23. O-phospho-L-serine phosphohydrolase, EC 3.1.3.2, 3.1.3.26, 3.1.3.3, 3.1.3.8
   H2O + O-phospho-L-serine <-> L-serine + phosphate  (intracellular)
   Genes: Sfla_5011 or MetaCyc_GI5Y_5085_MONOMER

24. L-serine ammonia-lyase, EC 4.2.1.13, 4.3.1.15, 4.3.1.17, 4.3.1.19
   NH4(+) + pyruvate <-> L-serine  (intracellular)
   Genes: Sfla_1870 or Sfla_2308 or MetaCyc_GI5Y_1884_MONOMER

25. CDP-diacylglycerol:L-serine 3-phosphatidyltransferase, EC 2.7.8.8
   H(+) + CMP + 3-sn-phosphatidyl-L-serine <-> a CDP-diacylglycerol + L-serine  (intracellular)
   Genes: Sfla_0911 or MetaCyc_GI5Y_915_MONOMER

26. L-serine hydro-lyase [adding 1-C-(indol-3-yl)glycerol 3-phosphate; L-tryptophan and glyceraldehyde-3-phosphate-forming], EC 4.2.1.20
   H2O + D-glyceraldehyde 3-phosphate + L-tryptophan zwitterion <-> L-serine + (1S,2R)-1-C-(indol-3-yl)glycerol 3-phosphate(2-)  (intracellular)
   Genes: Sfla_4790 or Sfla_4791 or MetaCyc_GI5Y_4863_MONOMER

27. L-serine hydro-lyase (adding hydrogen sulfide, L-cysteine-forming), EC 4.2.1.22, 4.4.1.1
   H2O + L-cysteine zwitterion <-> H(+) + L-serine + hydrogen sulfide  (intracellular)
   Genes: Sfla_3825

28. L-Serine:glyoxylate aminotransferase, EC 2.6.1.45
   L-serine + glyoxylate <-> glycine + 3-hydroxypyruvate  (intracellular)
   Genes: Sfla_1869 or Sfla_1961

29. L-threonine acetaldehyde-lyase (glycine-forming), EC 4.1.2.48, 4.1.2.5
   glycine + acetaldehyde <-> L-threonine zwitterion  (intracellular)
   Genes: Sfla_1478 or Sfla_5753 or MetaCyc_GI5Y_1483_MONOMER or MetaCyc_GI5Y_5841_MONOMER

30. L-threonine ammonia-lyase (2-oxobutanoate-forming), EC 4.3.1.19
   NH4(+) + 2-oxobutanoate <-> L-threonine zwitterion  (intracellular)
   Genes: Sfla_2308 or MetaCyc_GI5Y_1884_MONOMER or MetaCyc_GI5Y_2325_MONOMER

31. O-phospho-L-homoserine phosphate-lyase (adding water;L-threonine-forming), EC 4.2.3.1, 4.2.99.2
   O-phosphonato-L-homoserine(2-) + H2O <-> L-threonine zwitterion + phosphate  (intracellular)
   Genes: Sfla_1971 or Sfla_2202 or Sfla_2794 or MetaCyc_GI5Y_1985_MONOMER or MetaCyc_GI5Y_2815_MONOMER

32. Acetyl-CoA:glycine C-acetyltransferase, EC 2.3.1.29, 2.3.1.37
   H(+) + CoA + L-2-amino-3-oxobutanoate <-> acetyl-CoA(4-) + glycine  (intracellular)
   Genes: Sfla_1181 or MetaCyc_GI5Y_1186_MONOMER

33. glycine:oxygen oxidoreductase (deaminating), EC 1.4.3.19, 1.4.3.3
   H2O + glycine + dioxygen <-> NH4(+) + hydrogen peroxide + glyoxylate  (intracellular)
   Genes: MetaCyc_GI5Y_4782_MONOMER

34. L-cystathionine cysteine-lyase (deaminating; 2-oxobutanoate-forming), EC 4.4.1.1
   H2O + L-cystathionine dizwitterion <-> NH4(+) + 2-oxobutanoate + L-cysteine zwitterion  (intracellular)
   Genes: MetaCyc_GI5Y_3878_MONOMER

35. aminoacetone:oxygen oxidoreductase(deaminating), EC 1.4.3.21, 1.4.3.4
   NH4(+) + hydrogen peroxide + methylglyoxal <-> ammonioacetone + H2O + dioxygen  (intracellular)

36. R08050, EC 1.14.11.-
   2-oxoglutarate + ectoine zwitterion + dioxygen <-> 5-hydroxyectoine + CO(2) + succinate(2-)  (intracellular)
   Genes: Sfla_0103 or Sfla_4955 or Sfla_5672

37. L-2,4-diaminobutanoate carboxy-lyase, EC 4.1.1.86
   H(+) + L-2,4-diazaniumylbutyrate <-> CO(2) + propane-1,3-diamine  (intracellular)
   Genes: Sfla_4107 or Sfla_4815

38. 3-Phosphoserine:2-oxoglutarate aminotransferase, EC 2.6.1.52
   2-oxoglutarate + O-phospho-L-serine <-> 3-phospho-hydroxypyruvate + L-glutamate  (intracellular)
   Genes: Sfla_2702 or MetaCyc_GI5Y_2723_MONOMER

39. ATP:L-aspartate 4-phosphotransferase, EC 2.7.2.4
   ATP + L-aspartate(1-) <-> 4-phosphonato-L-aspartic acid(2-) + ADP  (intracellular)
   Genes: Sfla_3381 or MetaCyc_GI5Y_3425_MONOMER

Genes: Sfla_1242, Sfla_2840, Sfla_2918, Sfla_4084, Sfla_4310, Sfla_4525, MetaCyc_GI5Y_1247_MONOMER, MetaCyc_GI5Y_1554_MONOMER, MetaCyc_GI5Y_2862_MONOMER, MetaCyc_GI5Y_2940_MONOMER, MetaCyc_GI5Y_3642_MONOMER, MetaCyc_GI5Y_4146_MONOMER, MetaCyc_GI5Y_4376_MONOMER, MetaCyc_GI5Y_4597_MONOMER, MetaCyc_GI5Y_5245_MONOMER, MetaCyc_GI5Y_5331_MONOMER, Sfla_0103, Sfla_4955, Sfla_5672, Sfla_4956, Sfla_5671, MetaCyc_GI5Y_5030_MONOMER, MetaCyc_GI5Y_5759_MONOMER, Sfla_4958, Sfla_5669, MetaCyc_GI5Y_5032_MONOMER, MetaCyc_GI5Y_5757_MONOMER, Sfla_0094, Sfla_1559, Sfla_4957, Sfla_5670, MetaCyc_GI5Y_5031_MONOMER, MetaCyc_GI5Y_5758_MONOMER, Sfla_0761, Sfla_1670, Sfla_1677, Sfla_0921, MetaCyc_GI5Y_925_MONOMER, Sfla_1823, MetaCyc_GI5Y_1837_MONOMER, Sfla_3825, MetaCyc_GI5Y_3878_MONOMER, MetaCyc_GI5Y_4044_MONOMER, Sfla_1478, Sfla_5753, Sfla_3381, MetaCyc_GI5Y_3425_MONOMER, Sfla_2702, MetaCyc_GI5Y_2723_MONOMER, Sfla_5011, MetaCyc_GI5Y_5085_MONOMER, Sfla_1869, Sfla_1961, Sfla_1867, MetaCyc_GI5Y_1483_MONOMER, MetaCyc_GI5Y_1883_MONOMER, MetaCyc_GI5Y_1975_MONOMER, MetaCyc_GI5Y_5841_MONOMER, Sfla_2308, MetaCyc_GI5Y_1884_MONOMER, MetaCyc_GI5Y_2325_MONOMER, Sfla_1971, Sfla_2202, Sfla_2794, MetaCyc_GI5Y_1985_MONOMER, MetaCyc_GI5Y_2815_MONOMER, Sfla_1182, MetaCyc_GI5Y_1187_MONOMER, Sfla_1181, MetaCyc_GI5Y_1186_MONOMER, Sfla_3382, Sfla_4236, MetaCyc_GI5Y_3426_MONOMER, MetaCyc_GI5Y_4300_MONOMER, Sfla_1870, Sfla_1970, MetaCyc_GI5Y_1984_MONOMER, Sfla_5490, Sfla_1972, MetaCyc_GI5Y_1986_MONOMER, Sfla_0398, Sfla_2339, Sfla_4646, Sfla_0911, MetaCyc_GI5Y_915_MONOMER, Sfla_4790, Sfla_4791, MetaCyc_GI5Y_4863_MONOMER, Sfla_4107, Sfla_4815, Sfla_0363, Sfla_1386, Sfla_5179, MetaCyc_GI5Y_4782_MONOMER